Prephenate biosynthesis in Pseudocercospora eumusae

Class: Metabolic intermediate biosynthesis. Proteins placed by automatic annotation (unreviewed entries).

Sub-pathway: prephenate from chorismate
Step 1 of 1: chorismate mutase (EC 5.4.99.5). Genes: AC578_7642 (A0A139H603)
  chorismate = prephenate [RHEA:13897]
